Reactions with no subsystem in Tetrapisispora phaffii (part 9 of 19)
Subsystem of ecModel_batch_curated (Yeast-Species-GEMs, ec_Tetrapisispora_phaffii_GEM), a genome-scale metabolic model of Tetrapisispora phaffii. It holds 3457 reactions and 612 genes.

- phosphatidyl-L-serine (1-16:0, 2-16:1) [mitochondrial membrane] → phosphatidyl-L-serine (1-16:0, 2-16:1) [endoplasmic reticulum membrane]. phosphatidyl-L-serine (1-16:0, 2-16:1) transport, ER membrane-mitochondrial membrane (reversible), no gene assigned.
- phosphatidyl-L-serine (1-16:0, 2-16:1) [endoplasmic reticulum membrane] → phosphatidyl-L-serine (1-16:0, 2-16:1) [vacuolar membrane]. phosphatidyl-L-serine (1-16:0, 2-16:1) transport, ER membrane-vacuolar membrane, no gene assigned.
- phosphatidyl-L-serine (1-16:0, 2-16:1) [vacuolar membrane] → phosphatidyl-L-serine (1-16:0, 2-16:1) [endoplasmic reticulum membrane]. phosphatidyl-L-serine (1-16:0, 2-16:1) transport, ER membrane-vacuolar membrane (reversible), no gene assigned.
- phosphatidyl-L-serine (1-16:0, 2-16:1) → pmet_r_3813 in the endoplasmic reticulum membrane. phosphatidyl-L-serine (1-16:0, 2-16:1) transport, ER membrane-Golgi membrane (arm), encoded by G8BQU8_TETPH or G8BR92_TETPH or G8BZA1_TETPH.
- pmet_r_3813 [endoplasmic reticulum membrane] + 1.0288e-10 prot_G8BR92 [cytoplasm] → phosphatidyl-L-serine (1-16:0, 2-16:1) [Golgi membrane]. phosphatidyl-L-serine (1-16:0, 2-16:1) transport, ER membrane-Golgi membrane (No2), encoded by G8BR92_TETPH.
- pmet_r_3813 [endoplasmic reticulum membrane] + 1.0288e-10 prot_G8BZA1 [cytoplasm] → phosphatidyl-L-serine (1-16:0, 2-16:1) [Golgi membrane]. phosphatidyl-L-serine (1-16:0, 2-16:1) transport, ER membrane-Golgi membrane (No3), encoded by G8BZA1_TETPH.
- phosphatidyl-L-serine (1-16:0, 2-16:1) → pmet_r_3893 in the endoplasmic reticulum membrane. phosphatidyl-L-serine (1-16:0, 2-16:1) transport, ER membrane-cell envelope (arm), encoded by G8BR92_TETPH or G8BZA1_TETPH.
- 1.0288e-10 prot_G8BR92 [cytoplasm] + pmet_r_3893 [endoplasmic reticulum membrane] → phosphatidyl-L-serine (1-16:0, 2-16:1) [cell envelope]. phosphatidyl-L-serine (1-16:0, 2-16:1) transport, ER membrane-cell envelope (No1), encoded by G8BR92_TETPH.
- phosphatidyl-L-serine (1-16:0, 2-16:1) → pmet_r_3893_REV in the cell envelope. phosphatidyl-L-serine (1-16:0, 2-16:1) transport, ER membrane-cell envelope (reversible) (arm), encoded by G8BR92_TETPH or G8BZA1_TETPH.
- 1.0288e-10 prot_G8BR92 [cytoplasm] + pmet_r_3893_REV [cell envelope] → phosphatidyl-L-serine (1-16:0, 2-16:1) [endoplasmic reticulum membrane]. phosphatidyl-L-serine (1-16:0, 2-16:1) transport, ER membrane-cell envelope (reversible) (No1), encoded by G8BR92_TETPH.
- 1.0288e-10 prot_G8BZA1 [cytoplasm] + pmet_r_3893_REV [cell envelope] → phosphatidyl-L-serine (1-16:0, 2-16:1) [endoplasmic reticulum membrane]. phosphatidyl-L-serine (1-16:0, 2-16:1) transport, ER membrane-cell envelope (reversible) (No2), encoded by G8BZA1_TETPH.
- 1.0288e-10 prot_G8BZA1 [cytoplasm] + pmet_r_3893 [endoplasmic reticulum membrane] → phosphatidyl-L-serine (1-16:0, 2-16:1) [cell envelope]. phosphatidyl-L-serine (1-16:0, 2-16:1) transport, ER membrane-cell envelope (No2), encoded by G8BZA1_TETPH.
- 1.0288e-10 prot_G8BR92 [cytoplasm] + pmet_r_3813_REV [Golgi membrane] → phosphatidyl-L-serine (1-16:0, 2-16:1) [endoplasmic reticulum membrane]. phosphatidyl-L-serine (1-16:0, 2-16:1) transport, ER membrane-Golgi membrane (reversible) (No2), encoded by G8BR92_TETPH.
- 1.0288e-10 prot_G8BZA1 [cytoplasm] + pmet_r_3813_REV [Golgi membrane] → phosphatidyl-L-serine (1-16:0, 2-16:1) [endoplasmic reticulum membrane]. phosphatidyl-L-serine (1-16:0, 2-16:1) transport, ER membrane-Golgi membrane (reversible) (No3), encoded by G8BZA1_TETPH.
- 1.0288e-10 prot_G8BQU8 [cytoplasm] + pmet_r_3814 [endoplasmic reticulum membrane] → phosphatidyl-L-serine (1-16:1, 2-16:1) [Golgi membrane]. phosphatidyl-L-serine (1-16:1, 2-16:1) transport, ER membrane-Golgi membrane (No1), encoded by G8BQU8_TETPH.
- phosphatidyl-L-serine (1-16:1, 2-16:1) → pmet_r_3814_REV in the Golgi membrane. phosphatidyl-L-serine (1-16:1, 2-16:1) transport, ER membrane-Golgi membrane (reversible) (arm), encoded by G8BQU8_TETPH or G8BR92_TETPH or G8BZA1_TETPH.
- 1.0288e-10 prot_G8BQU8 [cytoplasm] + pmet_r_3814_REV [Golgi membrane] → phosphatidyl-L-serine (1-16:1, 2-16:1) [endoplasmic reticulum membrane]. phosphatidyl-L-serine (1-16:1, 2-16:1) transport, ER membrane-Golgi membrane (reversible) (No1), encoded by G8BQU8_TETPH.
- phosphatidyl-L-serine (1-16:1, 2-16:1) [endoplasmic reticulum membrane] → 0.731948 phosphatidyl-L-serine backbone [endoplasmic reticulum membrane] + 0.508826 C16:1 chain [cytoplasm]. phosphatidyl-L-serine (1-16:1, 2-16:1) [endoplasmic reticulum membrane] SLIME rxn, no gene assigned. NOTES: pseudo-reaction part of the SLIMEr formalism (PR #112); units in mg/gDWh
- phosphatidyl-L-serine (1-16:1, 2-16:1) [endoplasmic reticulum membrane] → phosphatidyl-L-serine (1-16:1, 2-16:1) [mitochondrial membrane]. phosphatidyl-L-serine (1-16:1, 2-16:1) transport, ER membrane-mitochondrial membrane, no gene assigned.
- phosphatidyl-L-serine (1-16:1, 2-16:1) [mitochondrial membrane] → phosphatidyl-L-serine (1-16:1, 2-16:1) [endoplasmic reticulum membrane]. phosphatidyl-L-serine (1-16:1, 2-16:1) transport, ER membrane-mitochondrial membrane (reversible), no gene assigned.
- phosphatidyl-L-serine (1-16:1, 2-16:1) [endoplasmic reticulum membrane] → phosphatidyl-L-serine (1-16:1, 2-16:1) [vacuolar membrane]. phosphatidyl-L-serine (1-16:1, 2-16:1) transport, ER membrane-vacuolar membrane, no gene assigned.
- phosphatidyl-L-serine (1-16:1, 2-16:1) [vacuolar membrane] → phosphatidyl-L-serine (1-16:1, 2-16:1) [endoplasmic reticulum membrane]. phosphatidyl-L-serine (1-16:1, 2-16:1) transport, ER membrane-vacuolar membrane (reversible), no gene assigned.
- phosphatidyl-L-serine (1-16:1, 2-16:1) → pmet_r_3814 in the endoplasmic reticulum membrane. phosphatidyl-L-serine (1-16:1, 2-16:1) transport, ER membrane-Golgi membrane (arm), encoded by G8BQU8_TETPH or G8BR92_TETPH or G8BZA1_TETPH.
- 1.0288e-10 prot_G8BR92 [cytoplasm] + pmet_r_3814 [endoplasmic reticulum membrane] → phosphatidyl-L-serine (1-16:1, 2-16:1) [Golgi membrane]. phosphatidyl-L-serine (1-16:1, 2-16:1) transport, ER membrane-Golgi membrane (No2), encoded by G8BR92_TETPH.
- 1.0288e-10 prot_G8BZA1 [cytoplasm] + pmet_r_3814 [endoplasmic reticulum membrane] → phosphatidyl-L-serine (1-16:1, 2-16:1) [Golgi membrane]. phosphatidyl-L-serine (1-16:1, 2-16:1) transport, ER membrane-Golgi membrane (No3), encoded by G8BZA1_TETPH.
- phosphatidyl-L-serine (1-16:1, 2-16:1) → pmet_r_3894 in the endoplasmic reticulum membrane. phosphatidyl-L-serine (1-16:1, 2-16:1) transport, ER membrane-cell envelope (arm), encoded by G8BR92_TETPH or G8BZA1_TETPH.
- 1.0288e-10 prot_G8BR92 [cytoplasm] + pmet_r_3894 [endoplasmic reticulum membrane] → phosphatidyl-L-serine (1-16:1, 2-16:1) [cell envelope]. phosphatidyl-L-serine (1-16:1, 2-16:1) transport, ER membrane-cell envelope (No1), encoded by G8BR92_TETPH.
- phosphatidyl-L-serine (1-16:1, 2-16:1) → pmet_r_3894_REV in the cell envelope. phosphatidyl-L-serine (1-16:1, 2-16:1) transport, ER membrane-cell envelope (reversible) (arm), encoded by G8BR92_TETPH or G8BZA1_TETPH.
- 1.0288e-10 prot_G8BR92 [cytoplasm] + pmet_r_3894_REV [cell envelope] → phosphatidyl-L-serine (1-16:1, 2-16:1) [endoplasmic reticulum membrane]. phosphatidyl-L-serine (1-16:1, 2-16:1) transport, ER membrane-cell envelope (reversible) (No1), encoded by G8BR92_TETPH.
- 1.0288e-10 prot_G8BZA1 [cytoplasm] + pmet_r_3894_REV [cell envelope] → phosphatidyl-L-serine (1-16:1, 2-16:1) [endoplasmic reticulum membrane]. phosphatidyl-L-serine (1-16:1, 2-16:1) transport, ER membrane-cell envelope (reversible) (No2), encoded by G8BZA1_TETPH.
- 1.0288e-10 prot_G8BZA1 [cytoplasm] + pmet_r_3894 [endoplasmic reticulum membrane] → phosphatidyl-L-serine (1-16:1, 2-16:1) [cell envelope]. phosphatidyl-L-serine (1-16:1, 2-16:1) transport, ER membrane-cell envelope (No2), encoded by G8BZA1_TETPH.
- 1.0288e-10 prot_G8BR92 [cytoplasm] + pmet_r_3814_REV [Golgi membrane] → phosphatidyl-L-serine (1-16:1, 2-16:1) [endoplasmic reticulum membrane]. phosphatidyl-L-serine (1-16:1, 2-16:1) transport, ER membrane-Golgi membrane (reversible) (No2), encoded by G8BR92_TETPH.
- 1.0288e-10 prot_G8BZA1 [cytoplasm] + pmet_r_3814_REV [Golgi membrane] → phosphatidyl-L-serine (1-16:1, 2-16:1) [endoplasmic reticulum membrane]. phosphatidyl-L-serine (1-16:1, 2-16:1) transport, ER membrane-Golgi membrane (reversible) (No3), encoded by G8BZA1_TETPH.
- 1.0288e-10 prot_G8BQU8 [cytoplasm] + pmet_r_3815 [endoplasmic reticulum membrane] → phosphatidyl-L-serine (1-18:0, 2-16:1) [Golgi membrane]. phosphatidyl-L-serine (1-18:0, 2-16:1) transport, ER membrane-Golgi membrane (No1), encoded by G8BQU8_TETPH.
- phosphatidyl-L-serine (1-18:0, 2-16:1) → pmet_r_3815_REV in the Golgi membrane. phosphatidyl-L-serine (1-18:0, 2-16:1) transport, ER membrane-Golgi membrane (reversible) (arm), encoded by G8BQU8_TETPH or G8BR92_TETPH or G8BZA1_TETPH.
- 1.0288e-10 prot_G8BQU8 [cytoplasm] + pmet_r_3815_REV [Golgi membrane] → phosphatidyl-L-serine (1-18:0, 2-16:1) [endoplasmic reticulum membrane]. phosphatidyl-L-serine (1-18:0, 2-16:1) transport, ER membrane-Golgi membrane (reversible) (No1), encoded by G8BQU8_TETPH.
- phosphatidyl-L-serine (1-18:0, 2-16:1) [endoplasmic reticulum membrane] → 0.762018 phosphatidyl-L-serine backbone [endoplasmic reticulum membrane] + 0.254413 C16:1 chain [cytoplasm] + 0.284483 C18:0 chain [cytoplasm]. phosphatidyl-L-serine (1-18:0, 2-16:1) [endoplasmic reticulum membrane] SLIME rxn, no gene assigned. NOTES: pseudo-reaction part of the SLIMEr formalism (PR #112); units in mg/gDWh
- phosphatidyl-L-serine (1-18:0, 2-16:1) [endoplasmic reticulum membrane] → phosphatidyl-L-serine (1-18:0, 2-16:1) [mitochondrial membrane]. phosphatidyl-L-serine (1-18:0, 2-16:1) transport, ER membrane-mitochondrial membrane, no gene assigned.
- phosphatidyl-L-serine (1-18:0, 2-16:1) [mitochondrial membrane] → phosphatidyl-L-serine (1-18:0, 2-16:1) [endoplasmic reticulum membrane]. phosphatidyl-L-serine (1-18:0, 2-16:1) transport, ER membrane-mitochondrial membrane (reversible), no gene assigned.
- phosphatidyl-L-serine (1-18:0, 2-16:1) [endoplasmic reticulum membrane] → phosphatidyl-L-serine (1-18:0, 2-16:1) [vacuolar membrane]. phosphatidyl-L-serine (1-18:0, 2-16:1) transport, ER membrane-vacuolar membrane, no gene assigned.
- phosphatidyl-L-serine (1-18:0, 2-16:1) [vacuolar membrane] → phosphatidyl-L-serine (1-18:0, 2-16:1) [endoplasmic reticulum membrane]. phosphatidyl-L-serine (1-18:0, 2-16:1) transport, ER membrane-vacuolar membrane (reversible), no gene assigned.
- phosphatidyl-L-serine (1-18:0, 2-16:1) → pmet_r_3815 in the endoplasmic reticulum membrane. phosphatidyl-L-serine (1-18:0, 2-16:1) transport, ER membrane-Golgi membrane (arm), encoded by G8BQU8_TETPH or G8BR92_TETPH or G8BZA1_TETPH.
- 1.0288e-10 prot_G8BR92 [cytoplasm] + pmet_r_3815 [endoplasmic reticulum membrane] → phosphatidyl-L-serine (1-18:0, 2-16:1) [Golgi membrane]. phosphatidyl-L-serine (1-18:0, 2-16:1) transport, ER membrane-Golgi membrane (No2), encoded by G8BR92_TETPH.
- 1.0288e-10 prot_G8BZA1 [cytoplasm] + pmet_r_3815 [endoplasmic reticulum membrane] → phosphatidyl-L-serine (1-18:0, 2-16:1) [Golgi membrane]. phosphatidyl-L-serine (1-18:0, 2-16:1) transport, ER membrane-Golgi membrane (No3), encoded by G8BZA1_TETPH.
- phosphatidyl-L-serine (1-18:0, 2-16:1) → pmet_r_3895 in the endoplasmic reticulum membrane. phosphatidyl-L-serine (1-18:0, 2-16:1) transport, ER membrane-cell envelope (arm), encoded by G8BR92_TETPH or G8BZA1_TETPH.
- 1.0288e-10 prot_G8BR92 [cytoplasm] + pmet_r_3895 [endoplasmic reticulum membrane] → phosphatidyl-L-serine (1-18:0, 2-16:1) [cell envelope]. phosphatidyl-L-serine (1-18:0, 2-16:1) transport, ER membrane-cell envelope (No1), encoded by G8BR92_TETPH.
- phosphatidyl-L-serine (1-18:0, 2-16:1) → pmet_r_3895_REV in the cell envelope. phosphatidyl-L-serine (1-18:0, 2-16:1) transport, ER membrane-cell envelope (reversible) (arm), encoded by G8BR92_TETPH or G8BZA1_TETPH.
- 1.0288e-10 prot_G8BR92 [cytoplasm] + pmet_r_3895_REV [cell envelope] → phosphatidyl-L-serine (1-18:0, 2-16:1) [endoplasmic reticulum membrane]. phosphatidyl-L-serine (1-18:0, 2-16:1) transport, ER membrane-cell envelope (reversible) (No1), encoded by G8BR92_TETPH.
- 1.0288e-10 prot_G8BZA1 [cytoplasm] + pmet_r_3895_REV [cell envelope] → phosphatidyl-L-serine (1-18:0, 2-16:1) [endoplasmic reticulum membrane]. phosphatidyl-L-serine (1-18:0, 2-16:1) transport, ER membrane-cell envelope (reversible) (No2), encoded by G8BZA1_TETPH.
- 1.0288e-10 prot_G8BZA1 [cytoplasm] + pmet_r_3895 [endoplasmic reticulum membrane] → phosphatidyl-L-serine (1-18:0, 2-16:1) [cell envelope]. phosphatidyl-L-serine (1-18:0, 2-16:1) transport, ER membrane-cell envelope (No2), encoded by G8BZA1_TETPH.
- 1.0288e-10 prot_G8BR92 [cytoplasm] + pmet_r_3815_REV [Golgi membrane] → phosphatidyl-L-serine (1-18:0, 2-16:1) [endoplasmic reticulum membrane]. phosphatidyl-L-serine (1-18:0, 2-16:1) transport, ER membrane-Golgi membrane (reversible) (No2), encoded by G8BR92_TETPH.
- 1.0288e-10 prot_G8BZA1 [cytoplasm] + pmet_r_3815_REV [Golgi membrane] → phosphatidyl-L-serine (1-18:0, 2-16:1) [endoplasmic reticulum membrane]. phosphatidyl-L-serine (1-18:0, 2-16:1) transport, ER membrane-Golgi membrane (reversible) (No3), encoded by G8BZA1_TETPH.
- 1.0288e-10 prot_G8BQU8 [cytoplasm] + pmet_r_3816 [endoplasmic reticulum membrane] → phosphatidyl-L-serine (1-18:1, 2-16:1) [Golgi membrane]. phosphatidyl-L-serine (1-18:1, 2-16:1) transport, ER membrane-Golgi membrane (No1), encoded by G8BQU8_TETPH.
- phosphatidyl-L-serine (1-18:1, 2-16:1) → pmet_r_3816_REV in the Golgi membrane. phosphatidyl-L-serine (1-18:1, 2-16:1) transport, ER membrane-Golgi membrane (reversible) (arm), encoded by G8BQU8_TETPH or G8BR92_TETPH or G8BZA1_TETPH.
- 1.0288e-10 prot_G8BQU8 [cytoplasm] + pmet_r_3816_REV [Golgi membrane] → phosphatidyl-L-serine (1-18:1, 2-16:1) [endoplasmic reticulum membrane]. phosphatidyl-L-serine (1-18:1, 2-16:1) transport, ER membrane-Golgi membrane (reversible) (No1), encoded by G8BQU8_TETPH.
- phosphatidyl-L-serine (1-18:1, 2-16:1) [endoplasmic reticulum membrane] → 0.760002 phosphatidyl-L-serine backbone [endoplasmic reticulum membrane] + 0.254413 C16:1 chain [cytoplasm] + 0.282467 C18:1 chain [cytoplasm]. phosphatidyl-L-serine (1-18:1, 2-16:1) [endoplasmic reticulum membrane] SLIME rxn, no gene assigned. NOTES: pseudo-reaction part of the SLIMEr formalism (PR #112); units in mg/gDWh
- phosphatidyl-L-serine (1-18:1, 2-16:1) [endoplasmic reticulum membrane] → phosphatidyl-L-serine (1-18:1, 2-16:1) [mitochondrial membrane]. phosphatidyl-L-serine (1-18:1, 2-16:1) transport, ER membrane-mitochondrial membrane, no gene assigned.
- phosphatidyl-L-serine (1-18:1, 2-16:1) [mitochondrial membrane] → phosphatidyl-L-serine (1-18:1, 2-16:1) [endoplasmic reticulum membrane]. phosphatidyl-L-serine (1-18:1, 2-16:1) transport, ER membrane-mitochondrial membrane (reversible), no gene assigned.
- phosphatidyl-L-serine (1-18:1, 2-16:1) [endoplasmic reticulum membrane] → phosphatidyl-L-serine (1-18:1, 2-16:1) [vacuolar membrane]. phosphatidyl-L-serine (1-18:1, 2-16:1) transport, ER membrane-vacuolar membrane, no gene assigned.
- phosphatidyl-L-serine (1-18:1, 2-16:1) [vacuolar membrane] → phosphatidyl-L-serine (1-18:1, 2-16:1) [endoplasmic reticulum membrane]. phosphatidyl-L-serine (1-18:1, 2-16:1) transport, ER membrane-vacuolar membrane (reversible), no gene assigned.
- phosphatidyl-L-serine (1-18:1, 2-16:1) → pmet_r_3816 in the endoplasmic reticulum membrane. phosphatidyl-L-serine (1-18:1, 2-16:1) transport, ER membrane-Golgi membrane (arm), encoded by G8BQU8_TETPH or G8BR92_TETPH or G8BZA1_TETPH.
- 1.0288e-10 prot_G8BR92 [cytoplasm] + pmet_r_3816 [endoplasmic reticulum membrane] → phosphatidyl-L-serine (1-18:1, 2-16:1) [Golgi membrane]. phosphatidyl-L-serine (1-18:1, 2-16:1) transport, ER membrane-Golgi membrane (No2), encoded by G8BR92_TETPH.
- 1.0288e-10 prot_G8BZA1 [cytoplasm] + pmet_r_3816 [endoplasmic reticulum membrane] → phosphatidyl-L-serine (1-18:1, 2-16:1) [Golgi membrane]. phosphatidyl-L-serine (1-18:1, 2-16:1) transport, ER membrane-Golgi membrane (No3), encoded by G8BZA1_TETPH.
- phosphatidyl-L-serine (1-18:1, 2-16:1) → pmet_r_3896 in the endoplasmic reticulum membrane. phosphatidyl-L-serine (1-18:1, 2-16:1) transport, ER membrane-cell envelope (arm), encoded by G8BR92_TETPH or G8BZA1_TETPH.
- 1.0288e-10 prot_G8BR92 [cytoplasm] + pmet_r_3896 [endoplasmic reticulum membrane] → phosphatidyl-L-serine (1-18:1, 2-16:1) [cell envelope]. phosphatidyl-L-serine (1-18:1, 2-16:1) transport, ER membrane-cell envelope (No1), encoded by G8BR92_TETPH.
- phosphatidyl-L-serine (1-18:1, 2-16:1) → pmet_r_3896_REV in the cell envelope. phosphatidyl-L-serine (1-18:1, 2-16:1) transport, ER membrane-cell envelope (reversible) (arm), encoded by G8BR92_TETPH or G8BZA1_TETPH.
- 1.0288e-10 prot_G8BR92 [cytoplasm] + pmet_r_3896_REV [cell envelope] → phosphatidyl-L-serine (1-18:1, 2-16:1) [endoplasmic reticulum membrane]. phosphatidyl-L-serine (1-18:1, 2-16:1) transport, ER membrane-cell envelope (reversible) (No1), encoded by G8BR92_TETPH.
- 1.0288e-10 prot_G8BZA1 [cytoplasm] + pmet_r_3896_REV [cell envelope] → phosphatidyl-L-serine (1-18:1, 2-16:1) [endoplasmic reticulum membrane]. phosphatidyl-L-serine (1-18:1, 2-16:1) transport, ER membrane-cell envelope (reversible) (No2), encoded by G8BZA1_TETPH.
- 1.0288e-10 prot_G8BZA1 [cytoplasm] + pmet_r_3896 [endoplasmic reticulum membrane] → phosphatidyl-L-serine (1-18:1, 2-16:1) [cell envelope]. phosphatidyl-L-serine (1-18:1, 2-16:1) transport, ER membrane-cell envelope (No2), encoded by G8BZA1_TETPH.
- 1.0288e-10 prot_G8BR92 [cytoplasm] + pmet_r_3816_REV [Golgi membrane] → phosphatidyl-L-serine (1-18:1, 2-16:1) [endoplasmic reticulum membrane]. phosphatidyl-L-serine (1-18:1, 2-16:1) transport, ER membrane-Golgi membrane (reversible) (No2), encoded by G8BR92_TETPH.
- 1.0288e-10 prot_G8BZA1 [cytoplasm] + pmet_r_3816_REV [Golgi membrane] → phosphatidyl-L-serine (1-18:1, 2-16:1) [endoplasmic reticulum membrane]. phosphatidyl-L-serine (1-18:1, 2-16:1) transport, ER membrane-Golgi membrane (reversible) (No3), encoded by G8BZA1_TETPH.
- 1.0288e-10 prot_G8BQU8 [cytoplasm] + pmet_r_3817 [endoplasmic reticulum membrane] → phosphatidyl-L-serine (1-16:0, 2-18:1) [Golgi membrane]. phosphatidyl-L-serine (1-16:0, 2-18:1) transport, ER membrane-Golgi membrane (No1), encoded by G8BQU8_TETPH.
- phosphatidyl-L-serine (1-16:0, 2-18:1) → pmet_r_3817_REV in the Golgi membrane. phosphatidyl-L-serine (1-16:0, 2-18:1) transport, ER membrane-Golgi membrane (reversible) (arm), encoded by G8BQU8_TETPH or G8BR92_TETPH or G8BZA1_TETPH.
- 1.0288e-10 prot_G8BQU8 [cytoplasm] + pmet_r_3817_REV [Golgi membrane] → phosphatidyl-L-serine (1-16:0, 2-18:1) [endoplasmic reticulum membrane]. phosphatidyl-L-serine (1-16:0, 2-18:1) transport, ER membrane-Golgi membrane (reversible) (No1), encoded by G8BQU8_TETPH.
- phosphatidyl-L-serine (1-16:0, 2-18:1) [endoplasmic reticulum membrane] → 0.762018 phosphatidyl-L-serine backbone [endoplasmic reticulum membrane] + 0.256429 C16:0 chain [cytoplasm] + 0.282467 C18:1 chain [cytoplasm]. phosphatidyl-L-serine (1-16:0, 2-18:1) [endoplasmic reticulum membrane] SLIME rxn, no gene assigned. NOTES: pseudo-reaction part of the SLIMEr formalism (PR #112); units in mg/gDWh
- phosphatidyl-L-serine (1-16:0, 2-18:1) [endoplasmic reticulum membrane] → phosphatidyl-L-serine (1-16:0, 2-18:1) [mitochondrial membrane]. phosphatidyl-L-serine (1-16:0, 2-18:1) transport, ER membrane-mitochondrial membrane, no gene assigned.
- phosphatidyl-L-serine (1-16:0, 2-18:1) [mitochondrial membrane] → phosphatidyl-L-serine (1-16:0, 2-18:1) [endoplasmic reticulum membrane]. phosphatidyl-L-serine (1-16:0, 2-18:1) transport, ER membrane-mitochondrial membrane (reversible), no gene assigned.
- phosphatidyl-L-serine (1-16:0, 2-18:1) [endoplasmic reticulum membrane] → phosphatidyl-L-serine (1-16:0, 2-18:1) [vacuolar membrane]. phosphatidyl-L-serine (1-16:0, 2-18:1) transport, ER membrane-vacuolar membrane, no gene assigned.
- phosphatidyl-L-serine (1-16:0, 2-18:1) [vacuolar membrane] → phosphatidyl-L-serine (1-16:0, 2-18:1) [endoplasmic reticulum membrane]. phosphatidyl-L-serine (1-16:0, 2-18:1) transport, ER membrane-vacuolar membrane (reversible), no gene assigned.
- phosphatidyl-L-serine (1-16:0, 2-18:1) → pmet_r_3817 in the endoplasmic reticulum membrane. phosphatidyl-L-serine (1-16:0, 2-18:1) transport, ER membrane-Golgi membrane (arm), encoded by G8BQU8_TETPH or G8BR92_TETPH or G8BZA1_TETPH.
- 1.0288e-10 prot_G8BR92 [cytoplasm] + pmet_r_3817 [endoplasmic reticulum membrane] → phosphatidyl-L-serine (1-16:0, 2-18:1) [Golgi membrane]. phosphatidyl-L-serine (1-16:0, 2-18:1) transport, ER membrane-Golgi membrane (No2), encoded by G8BR92_TETPH.
- 1.0288e-10 prot_G8BZA1 [cytoplasm] + pmet_r_3817 [endoplasmic reticulum membrane] → phosphatidyl-L-serine (1-16:0, 2-18:1) [Golgi membrane]. phosphatidyl-L-serine (1-16:0, 2-18:1) transport, ER membrane-Golgi membrane (No3), encoded by G8BZA1_TETPH.
- phosphatidyl-L-serine (1-16:0, 2-18:1) → pmet_r_3897 in the endoplasmic reticulum membrane. phosphatidyl-L-serine (1-16:0, 2-18:1) transport, ER membrane-cell envelope (arm), encoded by G8BR92_TETPH or G8BZA1_TETPH.
- 1.0288e-10 prot_G8BR92 [cytoplasm] + pmet_r_3897 [endoplasmic reticulum membrane] → phosphatidyl-L-serine (1-16:0, 2-18:1) [cell envelope]. phosphatidyl-L-serine (1-16:0, 2-18:1) transport, ER membrane-cell envelope (No1), encoded by G8BR92_TETPH.
- phosphatidyl-L-serine (1-16:0, 2-18:1) → pmet_r_3897_REV in the cell envelope. phosphatidyl-L-serine (1-16:0, 2-18:1) transport, ER membrane-cell envelope (reversible) (arm), encoded by G8BR92_TETPH or G8BZA1_TETPH.
- 1.0288e-10 prot_G8BR92 [cytoplasm] + pmet_r_3897_REV [cell envelope] → phosphatidyl-L-serine (1-16:0, 2-18:1) [endoplasmic reticulum membrane]. phosphatidyl-L-serine (1-16:0, 2-18:1) transport, ER membrane-cell envelope (reversible) (No1), encoded by G8BR92_TETPH.
- 1.0288e-10 prot_G8BZA1 [cytoplasm] + pmet_r_3897_REV [cell envelope] → phosphatidyl-L-serine (1-16:0, 2-18:1) [endoplasmic reticulum membrane]. phosphatidyl-L-serine (1-16:0, 2-18:1) transport, ER membrane-cell envelope (reversible) (No2), encoded by G8BZA1_TETPH.
- 1.0288e-10 prot_G8BZA1 [cytoplasm] + pmet_r_3897 [endoplasmic reticulum membrane] → phosphatidyl-L-serine (1-16:0, 2-18:1) [cell envelope]. phosphatidyl-L-serine (1-16:0, 2-18:1) transport, ER membrane-cell envelope (No2), encoded by G8BZA1_TETPH.
- 1.0288e-10 prot_G8BR92 [cytoplasm] + pmet_r_3817_REV [Golgi membrane] → phosphatidyl-L-serine (1-16:0, 2-18:1) [endoplasmic reticulum membrane]. phosphatidyl-L-serine (1-16:0, 2-18:1) transport, ER membrane-Golgi membrane (reversible) (No2), encoded by G8BR92_TETPH.
- 1.0288e-10 prot_G8BZA1 [cytoplasm] + pmet_r_3817_REV [Golgi membrane] → phosphatidyl-L-serine (1-16:0, 2-18:1) [endoplasmic reticulum membrane]. phosphatidyl-L-serine (1-16:0, 2-18:1) transport, ER membrane-Golgi membrane (reversible) (No3), encoded by G8BZA1_TETPH.
- 1.0288e-10 prot_G8BQU8 [cytoplasm] + pmet_r_3818 [endoplasmic reticulum membrane] → phosphatidyl-L-serine (1-16:1, 2-18:1) [Golgi membrane]. phosphatidyl-L-serine (1-16:1, 2-18:1) transport, ER membrane-Golgi membrane (No1), encoded by G8BQU8_TETPH.
- phosphatidyl-L-serine (1-16:1, 2-18:1) → pmet_r_3818_REV in the Golgi membrane. phosphatidyl-L-serine (1-16:1, 2-18:1) transport, ER membrane-Golgi membrane (reversible) (arm), encoded by G8BQU8_TETPH or G8BR92_TETPH or G8BZA1_TETPH.
- 1.0288e-10 prot_G8BQU8 [cytoplasm] + pmet_r_3818_REV [Golgi membrane] → phosphatidyl-L-serine (1-16:1, 2-18:1) [endoplasmic reticulum membrane]. phosphatidyl-L-serine (1-16:1, 2-18:1) transport, ER membrane-Golgi membrane (reversible) (No1), encoded by G8BQU8_TETPH.
- phosphatidyl-L-serine (1-16:1, 2-18:1) [endoplasmic reticulum membrane] → 0.760002 phosphatidyl-L-serine backbone [endoplasmic reticulum membrane] + 0.254413 C16:1 chain [cytoplasm] + 0.282467 C18:1 chain [cytoplasm]. phosphatidyl-L-serine (1-16:1, 2-18:1) [endoplasmic reticulum membrane] SLIME rxn, no gene assigned. NOTES: pseudo-reaction part of the SLIMEr formalism (PR #112); units in mg/gDWh
- phosphatidyl-L-serine (1-16:1, 2-18:1) [endoplasmic reticulum membrane] → phosphatidyl-L-serine (1-16:1, 2-18:1) [mitochondrial membrane]. phosphatidyl-L-serine (1-16:1, 2-18:1) transport, ER membrane-mitochondrial membrane, no gene assigned.
- phosphatidyl-L-serine (1-16:1, 2-18:1) [mitochondrial membrane] → phosphatidyl-L-serine (1-16:1, 2-18:1) [endoplasmic reticulum membrane]. phosphatidyl-L-serine (1-16:1, 2-18:1) transport, ER membrane-mitochondrial membrane (reversible), no gene assigned.
- phosphatidyl-L-serine (1-16:1, 2-18:1) [endoplasmic reticulum membrane] → phosphatidyl-L-serine (1-16:1, 2-18:1) [vacuolar membrane]. phosphatidyl-L-serine (1-16:1, 2-18:1) transport, ER membrane-vacuolar membrane, no gene assigned.
- phosphatidyl-L-serine (1-16:1, 2-18:1) [vacuolar membrane] → phosphatidyl-L-serine (1-16:1, 2-18:1) [endoplasmic reticulum membrane]. phosphatidyl-L-serine (1-16:1, 2-18:1) transport, ER membrane-vacuolar membrane (reversible), no gene assigned.
- phosphatidyl-L-serine (1-16:1, 2-18:1) → pmet_r_3818 in the endoplasmic reticulum membrane. phosphatidyl-L-serine (1-16:1, 2-18:1) transport, ER membrane-Golgi membrane (arm), encoded by G8BQU8_TETPH or G8BR92_TETPH or G8BZA1_TETPH.
- 1.0288e-10 prot_G8BR92 [cytoplasm] + pmet_r_3818 [endoplasmic reticulum membrane] → phosphatidyl-L-serine (1-16:1, 2-18:1) [Golgi membrane]. phosphatidyl-L-serine (1-16:1, 2-18:1) transport, ER membrane-Golgi membrane (No2), encoded by G8BR92_TETPH.
- 1.0288e-10 prot_G8BZA1 [cytoplasm] + pmet_r_3818 [endoplasmic reticulum membrane] → phosphatidyl-L-serine (1-16:1, 2-18:1) [Golgi membrane]. phosphatidyl-L-serine (1-16:1, 2-18:1) transport, ER membrane-Golgi membrane (No3), encoded by G8BZA1_TETPH.
- phosphatidyl-L-serine (1-16:1, 2-18:1) → pmet_r_3898 in the endoplasmic reticulum membrane. phosphatidyl-L-serine (1-16:1, 2-18:1) transport, ER membrane-cell envelope (arm), encoded by G8BR92_TETPH or G8BZA1_TETPH.
- 1.0288e-10 prot_G8BR92 [cytoplasm] + pmet_r_3898 [endoplasmic reticulum membrane] → phosphatidyl-L-serine (1-16:1, 2-18:1) [cell envelope]. phosphatidyl-L-serine (1-16:1, 2-18:1) transport, ER membrane-cell envelope (No1), encoded by G8BR92_TETPH.
- phosphatidyl-L-serine (1-16:1, 2-18:1) → pmet_r_3898_REV in the cell envelope. phosphatidyl-L-serine (1-16:1, 2-18:1) transport, ER membrane-cell envelope (reversible) (arm), encoded by G8BR92_TETPH or G8BZA1_TETPH.
- 1.0288e-10 prot_G8BR92 [cytoplasm] + pmet_r_3898_REV [cell envelope] → phosphatidyl-L-serine (1-16:1, 2-18:1) [endoplasmic reticulum membrane]. phosphatidyl-L-serine (1-16:1, 2-18:1) transport, ER membrane-cell envelope (reversible) (No1), encoded by G8BR92_TETPH.
- 1.0288e-10 prot_G8BZA1 [cytoplasm] + pmet_r_3898_REV [cell envelope] → phosphatidyl-L-serine (1-16:1, 2-18:1) [endoplasmic reticulum membrane]. phosphatidyl-L-serine (1-16:1, 2-18:1) transport, ER membrane-cell envelope (reversible) (No2), encoded by G8BZA1_TETPH.
- 1.0288e-10 prot_G8BZA1 [cytoplasm] + pmet_r_3898 [endoplasmic reticulum membrane] → phosphatidyl-L-serine (1-16:1, 2-18:1) [cell envelope]. phosphatidyl-L-serine (1-16:1, 2-18:1) transport, ER membrane-cell envelope (No2), encoded by G8BZA1_TETPH.
- 1.0288e-10 prot_G8BR92 [cytoplasm] + pmet_r_3818_REV [Golgi membrane] → phosphatidyl-L-serine (1-16:1, 2-18:1) [endoplasmic reticulum membrane]. phosphatidyl-L-serine (1-16:1, 2-18:1) transport, ER membrane-Golgi membrane (reversible) (No2), encoded by G8BR92_TETPH.
- 1.0288e-10 prot_G8BZA1 [cytoplasm] + pmet_r_3818_REV [Golgi membrane] → phosphatidyl-L-serine (1-16:1, 2-18:1) [endoplasmic reticulum membrane]. phosphatidyl-L-serine (1-16:1, 2-18:1) transport, ER membrane-Golgi membrane (reversible) (No3), encoded by G8BZA1_TETPH.
- 1.0288e-10 prot_G8BQU8 [cytoplasm] + pmet_r_3819 [endoplasmic reticulum membrane] → phosphatidyl-L-serine (1-18:0, 2-18:1) [Golgi membrane]. phosphatidyl-L-serine (1-18:0, 2-18:1) transport, ER membrane-Golgi membrane (No1), encoded by G8BQU8_TETPH.
- phosphatidyl-L-serine (1-18:0, 2-18:1) → pmet_r_3819_REV in the Golgi membrane. phosphatidyl-L-serine (1-18:0, 2-18:1) transport, ER membrane-Golgi membrane (reversible) (arm), encoded by G8BQU8_TETPH or G8BR92_TETPH or G8BZA1_TETPH.
- 1.0288e-10 prot_G8BQU8 [cytoplasm] + pmet_r_3819_REV [Golgi membrane] → phosphatidyl-L-serine (1-18:0, 2-18:1) [endoplasmic reticulum membrane]. phosphatidyl-L-serine (1-18:0, 2-18:1) transport, ER membrane-Golgi membrane (reversible) (No1), encoded by G8BQU8_TETPH.
- phosphatidyl-L-serine (1-18:0, 2-18:1) [endoplasmic reticulum membrane] → 0.790072 phosphatidyl-L-serine backbone [endoplasmic reticulum membrane] + 0.284483 C18:0 chain [cytoplasm] + 0.282467 C18:1 chain [cytoplasm]. phosphatidyl-L-serine (1-18:0, 2-18:1) [endoplasmic reticulum membrane] SLIME rxn, no gene assigned. NOTES: pseudo-reaction part of the SLIMEr formalism (PR #112); units in mg/gDWh
- phosphatidyl-L-serine (1-18:0, 2-18:1) [endoplasmic reticulum membrane] → phosphatidyl-L-serine (1-18:0, 2-18:1) [mitochondrial membrane]. phosphatidyl-L-serine (1-18:0, 2-18:1) transport, ER membrane-mitochondrial membrane, no gene assigned.
- phosphatidyl-L-serine (1-18:0, 2-18:1) [mitochondrial membrane] → phosphatidyl-L-serine (1-18:0, 2-18:1) [endoplasmic reticulum membrane]. phosphatidyl-L-serine (1-18:0, 2-18:1) transport, ER membrane-mitochondrial membrane (reversible), no gene assigned.
- phosphatidyl-L-serine (1-18:0, 2-18:1) [endoplasmic reticulum membrane] → phosphatidyl-L-serine (1-18:0, 2-18:1) [vacuolar membrane]. phosphatidyl-L-serine (1-18:0, 2-18:1) transport, ER membrane-vacuolar membrane, no gene assigned.
- phosphatidyl-L-serine (1-18:0, 2-18:1) [vacuolar membrane] → phosphatidyl-L-serine (1-18:0, 2-18:1) [endoplasmic reticulum membrane]. phosphatidyl-L-serine (1-18:0, 2-18:1) transport, ER membrane-vacuolar membrane (reversible), no gene assigned.
- phosphatidyl-L-serine (1-18:0, 2-18:1) → pmet_r_3819 in the endoplasmic reticulum membrane. phosphatidyl-L-serine (1-18:0, 2-18:1) transport, ER membrane-Golgi membrane (arm), encoded by G8BQU8_TETPH or G8BR92_TETPH or G8BZA1_TETPH.
- 1.0288e-10 prot_G8BR92 [cytoplasm] + pmet_r_3819 [endoplasmic reticulum membrane] → phosphatidyl-L-serine (1-18:0, 2-18:1) [Golgi membrane]. phosphatidyl-L-serine (1-18:0, 2-18:1) transport, ER membrane-Golgi membrane (No2), encoded by G8BR92_TETPH.
- 1.0288e-10 prot_G8BZA1 [cytoplasm] + pmet_r_3819 [endoplasmic reticulum membrane] → phosphatidyl-L-serine (1-18:0, 2-18:1) [Golgi membrane]. phosphatidyl-L-serine (1-18:0, 2-18:1) transport, ER membrane-Golgi membrane (No3), encoded by G8BZA1_TETPH.
- phosphatidyl-L-serine (1-18:0, 2-18:1) → pmet_r_3899 in the endoplasmic reticulum membrane. phosphatidyl-L-serine (1-18:0, 2-18:1) transport, ER membrane-cell envelope (arm), encoded by G8BR92_TETPH or G8BZA1_TETPH.
- 1.0288e-10 prot_G8BR92 [cytoplasm] + pmet_r_3899 [endoplasmic reticulum membrane] → phosphatidyl-L-serine (1-18:0, 2-18:1) [cell envelope]. phosphatidyl-L-serine (1-18:0, 2-18:1) transport, ER membrane-cell envelope (No1), encoded by G8BR92_TETPH.
- phosphatidyl-L-serine (1-18:0, 2-18:1) → pmet_r_3899_REV in the cell envelope. phosphatidyl-L-serine (1-18:0, 2-18:1) transport, ER membrane-cell envelope (reversible) (arm), encoded by G8BR92_TETPH or G8BZA1_TETPH.
- 1.0288e-10 prot_G8BR92 [cytoplasm] + pmet_r_3899_REV [cell envelope] → phosphatidyl-L-serine (1-18:0, 2-18:1) [endoplasmic reticulum membrane]. phosphatidyl-L-serine (1-18:0, 2-18:1) transport, ER membrane-cell envelope (reversible) (No1), encoded by G8BR92_TETPH.
- 1.0288e-10 prot_G8BZA1 [cytoplasm] + pmet_r_3899_REV [cell envelope] → phosphatidyl-L-serine (1-18:0, 2-18:1) [endoplasmic reticulum membrane]. phosphatidyl-L-serine (1-18:0, 2-18:1) transport, ER membrane-cell envelope (reversible) (No2), encoded by G8BZA1_TETPH.
- 1.0288e-10 prot_G8BZA1 [cytoplasm] + pmet_r_3899 [endoplasmic reticulum membrane] → phosphatidyl-L-serine (1-18:0, 2-18:1) [cell envelope]. phosphatidyl-L-serine (1-18:0, 2-18:1) transport, ER membrane-cell envelope (No2), encoded by G8BZA1_TETPH.
- 1.0288e-10 prot_G8BR92 [cytoplasm] + pmet_r_3819_REV [Golgi membrane] → phosphatidyl-L-serine (1-18:0, 2-18:1) [endoplasmic reticulum membrane]. phosphatidyl-L-serine (1-18:0, 2-18:1) transport, ER membrane-Golgi membrane (reversible) (No2), encoded by G8BR92_TETPH.
- 1.0288e-10 prot_G8BZA1 [cytoplasm] + pmet_r_3819_REV [Golgi membrane] → phosphatidyl-L-serine (1-18:0, 2-18:1) [endoplasmic reticulum membrane]. phosphatidyl-L-serine (1-18:0, 2-18:1) transport, ER membrane-Golgi membrane (reversible) (No3), encoded by G8BZA1_TETPH.
- 1.0288e-10 prot_G8BQU8 [cytoplasm] + pmet_r_3820 [endoplasmic reticulum membrane] → phosphatidyl-L-serine (1-18:1, 2-18:1) [Golgi membrane]. phosphatidyl-L-serine (1-18:1, 2-18:1) transport, ER membrane-Golgi membrane (No1), encoded by G8BQU8_TETPH.
- phosphatidyl-L-serine (1-18:1, 2-18:1) → pmet_r_3820_REV in the Golgi membrane. phosphatidyl-L-serine (1-18:1, 2-18:1) transport, ER membrane-Golgi membrane (reversible) (arm), encoded by G8BQU8_TETPH or G8BR92_TETPH or G8BZA1_TETPH.
- 1.0288e-10 prot_G8BQU8 [cytoplasm] + pmet_r_3820_REV [Golgi membrane] → phosphatidyl-L-serine (1-18:1, 2-18:1) [endoplasmic reticulum membrane]. phosphatidyl-L-serine (1-18:1, 2-18:1) transport, ER membrane-Golgi membrane (reversible) (No1), encoded by G8BQU8_TETPH.
- phosphatidyl-L-serine (1-18:1, 2-18:1) [endoplasmic reticulum membrane] → 0.788056 phosphatidyl-L-serine backbone [endoplasmic reticulum membrane] + 0.564934 C18:1 chain [cytoplasm]. phosphatidyl-L-serine (1-18:1, 2-18:1) [endoplasmic reticulum membrane] SLIME rxn, no gene assigned. NOTES: pseudo-reaction part of the SLIMEr formalism (PR #112); units in mg/gDWh
- phosphatidyl-L-serine (1-18:1, 2-18:1) [endoplasmic reticulum membrane] → phosphatidyl-L-serine (1-18:1, 2-18:1) [mitochondrial membrane]. phosphatidyl-L-serine (1-18:1, 2-18:1) transport, ER membrane-mitochondrial membrane, no gene assigned.
- phosphatidyl-L-serine (1-18:1, 2-18:1) [mitochondrial membrane] → phosphatidyl-L-serine (1-18:1, 2-18:1) [endoplasmic reticulum membrane]. phosphatidyl-L-serine (1-18:1, 2-18:1) transport, ER membrane-mitochondrial membrane (reversible), no gene assigned.
- phosphatidyl-L-serine (1-18:1, 2-18:1) [endoplasmic reticulum membrane] → phosphatidyl-L-serine (1-18:1, 2-18:1) [vacuolar membrane]. phosphatidyl-L-serine (1-18:1, 2-18:1) transport, ER membrane-vacuolar membrane, no gene assigned.
- phosphatidyl-L-serine (1-18:1, 2-18:1) [vacuolar membrane] → phosphatidyl-L-serine (1-18:1, 2-18:1) [endoplasmic reticulum membrane]. phosphatidyl-L-serine (1-18:1, 2-18:1) transport, ER membrane-vacuolar membrane (reversible), no gene assigned.
- phosphatidyl-L-serine (1-18:1, 2-18:1) → pmet_r_3820 in the endoplasmic reticulum membrane. phosphatidyl-L-serine (1-18:1, 2-18:1) transport, ER membrane-Golgi membrane (arm), encoded by G8BQU8_TETPH or G8BR92_TETPH or G8BZA1_TETPH.
- 1.0288e-10 prot_G8BR92 [cytoplasm] + pmet_r_3820 [endoplasmic reticulum membrane] → phosphatidyl-L-serine (1-18:1, 2-18:1) [Golgi membrane]. phosphatidyl-L-serine (1-18:1, 2-18:1) transport, ER membrane-Golgi membrane (No2), encoded by G8BR92_TETPH.
- 1.0288e-10 prot_G8BZA1 [cytoplasm] + pmet_r_3820 [endoplasmic reticulum membrane] → phosphatidyl-L-serine (1-18:1, 2-18:1) [Golgi membrane]. phosphatidyl-L-serine (1-18:1, 2-18:1) transport, ER membrane-Golgi membrane (No3), encoded by G8BZA1_TETPH.
- phosphatidyl-L-serine (1-18:1, 2-18:1) → pmet_r_3900 in the endoplasmic reticulum membrane. phosphatidyl-L-serine (1-18:1, 2-18:1) transport, ER membrane-cell envelope (arm), encoded by G8BR92_TETPH or G8BZA1_TETPH.
- 1.0288e-10 prot_G8BR92 [cytoplasm] + pmet_r_3900 [endoplasmic reticulum membrane] → phosphatidyl-L-serine (1-18:1, 2-18:1) [cell envelope]. phosphatidyl-L-serine (1-18:1, 2-18:1) transport, ER membrane-cell envelope (No1), encoded by G8BR92_TETPH.
- phosphatidyl-L-serine (1-18:1, 2-18:1) → pmet_r_3900_REV in the cell envelope. phosphatidyl-L-serine (1-18:1, 2-18:1) transport, ER membrane-cell envelope (reversible) (arm), encoded by G8BR92_TETPH or G8BZA1_TETPH.
- 1.0288e-10 prot_G8BR92 [cytoplasm] + pmet_r_3900_REV [cell envelope] → phosphatidyl-L-serine (1-18:1, 2-18:1) [endoplasmic reticulum membrane]. phosphatidyl-L-serine (1-18:1, 2-18:1) transport, ER membrane-cell envelope (reversible) (No1), encoded by G8BR92_TETPH.
- 1.0288e-10 prot_G8BZA1 [cytoplasm] + pmet_r_3900_REV [cell envelope] → phosphatidyl-L-serine (1-18:1, 2-18:1) [endoplasmic reticulum membrane]. phosphatidyl-L-serine (1-18:1, 2-18:1) transport, ER membrane-cell envelope (reversible) (No2), encoded by G8BZA1_TETPH.
- 1.0288e-10 prot_G8BZA1 [cytoplasm] + pmet_r_3900 [endoplasmic reticulum membrane] → phosphatidyl-L-serine (1-18:1, 2-18:1) [cell envelope]. phosphatidyl-L-serine (1-18:1, 2-18:1) transport, ER membrane-cell envelope (No2), encoded by G8BZA1_TETPH.